One subsystem of EMBL GEMs Chlamydia suis, a genome-scale metabolic model of Chlamydia suis: 6 reactions and 3 genes.
The model file names no subsystems; reactions are grouped by the subsystem or pathway that their identifiers have in BiGG, VMH, KEGG or MetaCyc, so a group may be only a fragment of its pathway.

1. CTP synthase (glutamine), EC 6.3.4.2
   ATP + L-Glutamine + H2O + UTP → ADP + CTP + L-Glutamate + 2 H+ + Phosphate  (cytosol)
   Genes: WP_080132907.1

2. IMP dehydrogenase, EC 1.1.1.205
   H2O + IMP + NAD+ → H+ + NADH + Xanthosine 5'-phosphate  (cytosol)

3. GMP synthase, EC 6.3.5.2
   ATP + L-Glutamine + H2O + Xanthosine 5'-phosphate → AMP + L-Glutamate + GMP + 2 H+ + Diphosphate  (cytosol)
   Genes: WP_080121342.1

4. Guanylate kinase  GMPdATP, EC 2.7.4.8
   DATP + GMP ⇌ DADP + GDP  (cytosol)
   Genes: gmk

5. Orotidine-5'-phosphate decarboxylase, EC 4.1.1.23
   H+ + Orotidine 5'-phosphate → CO2 + UMP  (cytosol)

6. Orotate phosphoribosyltransferase, EC 2.4.2.10
   Orotidine 5'-phosphate + Diphosphate ⇌ Orotate + 5-Phospho-alpha-D-ribose 1-diphosphate  (cytosol)

Genes: WP_080132907.1, gmk, WP_080121342.1

Subsystem: Purine and Pyrimidine Biosynthesis